A KEGG organism pathway
Organism: Saliniradius amylolyticus (Prokaryotes > Bacteria > other Gammaproteobacteria > Saliniradius)
Genes are placed on KEGG's reference pathway by orthology. The organism may not use every step.

[Genes]
HMF8227_00873: Chaperone protein HtpG [K04079]
HMF8227_01002: tRNA-Met [K14230]
HMF8227_01078: tRNA-Met [K14230]
HMF8227_02319: tRNA-Met [K14230]
HMF8227_01807: Chaperone protein DnaK [K04043]
HMF8227_00183: 60 kDa chaperonin [K04077; EC 5.6.1.7]

The pathway described above: Integrated stress response (ISR) signaling pathway - Saliniradius amylolyticus
KEGG pathway salh04156
Class: Cellular Processes > Cell growth and death
